Starch and sucrose metabolism - Desulforhopalus glucosivorans 52FAK
KEGG pathway dgl00500
Organism: Desulforhopalus glucosivorans 52FAK
Derived from the reference map by orthology, which does not show that the pathway is active here.
Only part of this genome's gene assignments is listed here.
Class: Metabolism > Carbohydrate metabolism

## Reactions
Starch => D-Glucose 1-phosphate. Starch + Orthophosphate <=> Amylose + D-Glucose 1-phosphate (R02111, EC 2.4.1.1). Catalysed by 4-alpha-glucanotransferase: malQ (LA52FAK_15600).
Maltose => D-Glucose + Amylose. Amylose + n D-Glucose <=> n Maltose (R05196, EC 2.4.1.25). Catalysed by 4-alpha-glucanotransferase: malQ.
UDP-glucose => Sucrose 6'-phosphate. UDP-glucose + D-Fructose 6-phosphate <=> UDP + Sucrose 6'-phosphate (R00766, EC 2.4.1.14). Catalysed by sucrose-phosphate synthase: sps (LA52FAK_19240).
